Cell cycle organisation > germline development > embryogenesis > regulatory factor (GEX3)
Panicum hallii, MapMan bin assignment (PLAZA 5.0)

Identifier: 13.7.4.2
Parent bin: Cell cycle organisation > germline development > embryogenesis

Genes assigned to this bin (1):
- Pahal.5G252300
